CTP biosynthesis via de novo pathway in Natronorubrum aibiense

Class: Pyrimidine metabolism. Proteins placed by automatic annotation (unreviewed entries).

Sub-pathway: UDP from UMP (UMPK route)
Step 1 of 1: UMP kinase (EC 2.7.4.22). Genes: pyrH (GCU68_08090, A0A5P9P2Z8)
  UMP + ATP = UDP + ADP [RHEA:24400]

Sub-pathway: CTP from UDP
Step 2 of 2: CTP synthase (glutamine hydrolyzing) (EC 6.3.4.2). Genes: pyrG (GCU68_09955, A0A5P9P433)
  UTP + L-glutamine + ATP + H2O = CTP + L-glutamate + ADP + phosphate + 2 H(+) [RHEA:26426]
  L-glutamine + H2O = L-glutamate + NH4(+) [RHEA:15889]
  UTP + NH4(+) + ATP = CTP + ADP + phosphate + 2 H(+) [RHEA:16597]
